# Cndp1
Organism: Mus musculus (translated from human by orthology)
Evidence: text mining, prediction, high-throughput screens or automatic expansion of pathway diagrams; not curated as such by hand
Identifier: A0A0R4J0V0

Text-mined or predicted regulation:
Transcription factors without a cited paper, each regulates transcription of Cndp1: Cebpa, Ctcf, E2f4, Egr1, Esr1, Ets1, Foxa1, Gata3, Hnf4a, Mitf, Tfap2c [PAZAR, DoRothEA confidence D]; Gata2 [JASPAR, PAZAR, DoRothEA confidence C]